A KEGG organism pathway
Organism: Affinundibacterium cyanobacteriorum (Prokaryotes > Bacteria > Betaproteobacteria > Affinundibacterium)
The steps and any description are KEGG's general ones. This genome's genes are matched to them by orthology.
Only part of this genome's gene assignments is listed here.

Reactions
  5-Carboxy-2-pentenoyl-CoA => (3S)-3-Hydroxyadipyl-CoA. 5-Carboxy-2-pentenoyl-CoA + H2O <=> (3S)-3-Hydroxyadipyl-CoA (R06942, EC 4.2.1.17). Catalysed by enoyl-CoA hydratase: RF679_03050.

This pathway is Caprolactam degradation - Affinundibacterium cyanobacteriorum.
KEGG pathway ucy00930
Class: Metabolism > Xenobiotics biodegradation and metabolism
